Cholesterol biosynthesis in Spizaetus tyrannus

Class: Steroid biosynthesis. Proteins placed by automatic annotation (unreviewed entries).

Member: 7-dehydrocholesterol reductase (EC 1.3.1.21). Genes: Dhcr7 (SPITYR_R00753, A0A7L0BP43)
  cholesterol + NADP(+) = 7-dehydrocholesterol + NADPH + H(+) [RHEA:23984]
  7-dehydrodesmosterol + NADPH + H(+) = desmosterol + NADP(+) [RHEA:46740]
Member: Delta(14)-sterol reductase (EC 1.3.1.70). Genes: Lbr (SPITYR_R14244, A0A7L0BRB4)
  5alpha-cholest-8,14-dien-3beta-ol + NADPH + H(+) = 5alpha-cholest-8-en-3beta-ol + NADP(+) [RHEA:46456]
  4,4-dimethyl-8,14-cholestadien-3beta-ol + NADPH + H(+) = 4,4-dimethyl-5alpha-cholest-8-en-3beta-ol + NADP(+) [RHEA:46812]
  4,4-dimethyl-5alpha-cholesta-8,24-dien-3beta-ol + NADP(+) = 4,4-dimethyl-5alpha-cholesta-8,14,24-trien-3beta-ol + NADPH + H(+) [RHEA:18561]
